Glyoxylate Metabolism in Rhizobium undicola ORS 992 ATCC 700741
Subsystem of EMBL GEMs Rhizobium undicola ORS 992 ATCC 700741, a genome-scale metabolic model of Rhizobium undicola ORS 992 ATCC 700741. It holds 3 reactions and 2 genes.
The model file names no subsystems; reactions are grouped by the subsystem or pathway that their identifiers have in BiGG, VMH, KEGG or MetaCyc, so a group may be only a fragment of its pathway.

1. Glycerate kinase, EC 2.7.1.31
   ATP + (R)-Glycerate -> 3-Phospho-D-glycerate + ADP + H+  (cytosol)

2. Glycolate dehydrogenase (NAD), EC 1.1.1.79
   Glyoxylate + H+ + NADH -> Glycolate + NAD+  (cytosol)
   Genes: WP_027487275.1 or WP_027487872.1

3. Glycolate dehydrogenase (NADP), EC 1.1.1.79
   Glyoxylate + H+ + NADPH -> Glycolate + NADP+  (cytosol)
   Genes: WP_027487275.1 or WP_027487872.1